phenylpropanoid biosynthesis, initial reactions

Organism: Mimulus guttatus
Source: MguttatusCyc enzyme list, placed on PMN pathways by enzyme name (computationally predicted pathway/genome database)

Identifier: PWY1F-467
Pathway class: Cinnamate Biosynthesis
Part of: superpathway of scopolin and esculin biosynthesis
Linked pathways: 4-coumarate -> free phenylpropanoid acid biosynthesis -> phenylpropanoid biosynthesis -> flavonoid biosynthesis
Evidence in the reference record: experimental
References: PMID 15276452, 9449848, 9235908

Summary (from the reference record of this pathway):
The enzyme catalyzing the reaction from phenylalanin to trans-cinnamate, i.e. phenylalanine ammonia-lyase (PAL) has been characterized in Arabidopsis thaliana [PMID 15276452]. The next step is catalyzed by a cytochrome P450 dependent monooxygenase, i.e. cinnamate-4-hydroxylase that has been found together with its corresponding reductase in Arabidopsis. Its molecular function has been confirmed as recombinant proteins in yeast [PMID 9449848] [PMID 9235908]. Coumarate is a branching compound that gives rise to a variety of secondary compounds such as flavonoids, stilbenes and lignin.

Steps:
1. L-phenylalanine => trans-cinnamate + ammonium (EC 4.3.1.25, 4.3.1.24; PHENYLALANINE-AMMONIA-LYASE-RXN)
   enzyme: phenylalanine ammonia-lyase, encoded by Migut.L01685, Migut.J00542, Migut.F01977
2. H+ + trans-cinnamate + dioxygen + NADPH => H2O + NADP+ + 4-coumarate (EC 1.14.13.11; TRANS-CINNAMATE-4-MONOOXYGENASE-RXN)
   enzyme: cinnamate 4-hydroxylase, encoded by Migut.D00816, Migut.N00728, Migut.N00729, Migut.N00724, Migut.N00725

Genes (8): Migut.L01685, Migut.J00542, Migut.F01977, Migut.D00816, Migut.N00728, Migut.N00729, Migut.N00724, Migut.N00725
